Pathway: Nitrogen metabolism - Halomonas elongata
KEGG pathway hel00910
Organism: Halomonas elongata (Prokaryotes > Bacteria > other Gammaproteobacteria > Halomonas)
Genes are placed on KEGG's reference pathway by orthology. The organism may not use every step.
Class: Metabolism > Energy metabolism

## Dissimilatory nitrate reduction, nitrate => ammonia (module M00530, complete in this genome)
(1) Nitrate => Nitrite. Nitrite + Acceptor + H2O <=> Nitrate + Reduced acceptor (R00798, EC 1.7.99.-). Catalysed by nitrate reductase / nitrite oxidoreductase, alpha subunit: narG (HELO_2854); nitrate reductase / nitrite oxidoreductase, beta subunit: narH (HELO_2853); assimilatory nitrate reductase catalytic subunit: nasA (HELO_3231); nitrate reductase gamma subunit: narI (HELO_2851). Alternatively: Nitrate + Hydroquinone <=> Nitrite + Quinone + H2O (R09497, EC 1.7.5.1). Catalysed by nitrate reductase / nitrite oxidoreductase, alpha subunit: narG; nitrate reductase / nitrite oxidoreductase, beta subunit: narH; nitrate reductase gamma subunit: narI.
(2) Nitrite => Ammonia. Ammonia + 3 NAD+ + 2 H2O <=> Nitrite + 3 NADH + 3 H+ (R00787, EC 1.7.1.15, 1.7.1.4). Catalysed by nitrite reductase (NADH) large subunit: nirB (HELO_3235); nitrite reductase (NADH) small subunit: nirD (HELO_3236); nitrite reductase [NAD(P)H] large subunit: nasC (HELO_3234).

## Further reactions
* Nitrite => Ammonia. Ammonia + 3 NADP+ + 2 H2O <=> Nitrite + 3 NADPH + 3 H+ (R00789, EC 1.7.1.4). Catalysed by nitrite reductase [NAD(P)H] large subunit: nasC.
* Carbamoyl phosphate => Carbamate. ATP + Carbamate <=> ADP + Carbamoyl phosphate (R01395, EC 2.7.2.2). Catalysed by carbamate kinase: arcC (HELO_2674).
* Ammonia => L-Glutamine. ATP + L-Glutamate + Ammonia <=> ADP + Orthophosphate + L-Glutamine (R00253, EC 6.3.1.2). Catalysed by glutamine synthetase: glnA (HELO_1126), HELO_1537, spuB (HELO_1891), puuA (HELO_1902).
* L-Glutamate <=> Ammonia. L-Glutamate + NAD+ + H2O <=> 2-Oxoglutarate + Ammonia + NADH + H+ (R00243, EC 1.4.1.2). Catalysed by glutamate dehydrogenase: gdh (HELO_3049).
* L-Glutamate <=> Ammonia. L-Glutamate + NADP+ + H2O <=> 2-Oxoglutarate + Ammonia + NADPH + H+ (R00248, EC 1.4.1.13). Catalysed by glutamate synthase (NADPH) large chain: gltB (HELO_3753); glutamate synthase (NADPH) small chain: gltD (HELO_3752).
* L-Glutamine => L-Glutamate. 2 L-Glutamate + NADP+ <=> L-Glutamine + 2-Oxoglutarate + NADPH + H+ (R00114, EC 1.4.1.13). Catalysed by glutamate synthase (NADPH) large chain: gltB; glutamate synthase (NADPH) small chain: gltD.
* CO2 => HCO3-. HCO3- + H+ <=> CO2 + H2O (R10092, EC 4.2.1.1). Catalysed by carbonic anhydrase: can (HELO_2586).
* 2-Nitropropane => Nitrite. Ethylnitronate + Oxygen + Reduced FMN <=> Acetaldehyde + Nitrite + FMN + H2O (R00025, EC 1.13.12.16). Catalysed by nitronate monooxygenase: npd (HELO_1662).

## Other genes on the map
* HELO_3211: major facilitator superfamily transport protein (probable substrate nitrate) [K02575]
* HELO_2857: major facilitator superfamily transport protein (probable substrate nitrate/nitrite) [K02575]
* HELO_2858: major facilitator superfamily transport protein (probable substrate nitrate/nitrite) [K02575]

## Modules complete in this genome
* Dissimilatory nitrate reduction, nitrate => ammonia (M00530)
